Organism: Citrus clementina
Source: MapMan bin assignment (PLAZA 5.0)

Genes assigned to this bin (6):
LOC18040853, LOC18053727, LOC18035519, LOC18040166, LOC18050200, LOC18042797

MapMan bin: Chromatin organisation > post-translational histone modification > histone lysine methylation > class-II histone methyltransferase (ASH)
Identifier: 12.3.3.3
Parent bin: Chromatin organisation > post-translational histone modification > histone lysine methylation
